EMBL GEMs Planktothrix tepida PCC 9214: Riboflavin metabolism
Organism: Planktothrix tepida PCC 9214
3 reactions and 4 genes.
The model file names no subsystems; reactions are grouped by the subsystem or pathway that their identifiers have in BiGG, VMH, KEGG or MetaCyc, so a group may be only a fragment of its pathway.

- FMN + H2O → Phosphate + Riboflavin in the cytosol. ACP1 FMN (EC 3.1.3.2), encoded by WP_072720601.1.
- GTP + 3 H2O → Formate + 2 H+ + Diphosphate + 2 5 Diamino 6 hydroxy 4 5 phosphoribosylamino pyrimidine in the cytosol. GTP cyclohydrolase II, encoded by WP_072718692.1 or WP_072720952.1.
- H+ + H2O + 2 5 Diamino 6 hydroxy 4 5 phosphoribosylamino pyrimidine → 5-Amino-6-(5'-phosphoribosylamino)uracil + Ammonium in the cytosol. Diaminohydroxyphosphoribosylaminopyrimidine deaminase, encoded by WP_072722123.1.